RNA polymerase - Novosphingobium aeonii I1
KEGG pathway naeo03020
Organism: Novosphingobium aeonii I1 (Prokaryotes > Bacteria > Alphaproteobacteria > Sphingomonadales)
Projected from a reference pathway through KEGG orthologs, so not all of it need apply to this organism.
Only part of this genome's gene assignments is listed here.
Class: Genetic Information Processing > Transcription

Genes:
  rpoZ (ACLIMP_23390): DNA-directed RNA polymerase subunit omega [K03060; EC 2.7.7.6]
